Organism: Brassica napus
Source: MapMan bin assignment (PLAZA 5.0)

Genes assigned to this bin (8):
C02p36900, C08p44670, A09p61080, C06p53670, A07p44860, C05p14170, A06p11970, A02p23140

MapMan bin: Cell wall organisation > lignin > monolignol biosynthesis > cinnamoyl-CoA reductase (CCR)
Identifier: 21.6.1.5
Parent bin: Cell wall organisation > lignin > monolignol biosynthesis
